Phospholipid biosynthesis in Ignatzschineria rhizosphaerae HR5S32

Genome GCF_022655595.1 (Gammaproteobacteria); 7 of 8 orthologous groups present.

- PlsC, 1-acyl-sn-glycerol-3-phosphate acyltransferase (COG0204; EC 2.3.1.51): MMG00_RS07105 (WP_242146836.1, 224 aa), MMG00_RS09300 (WP_242147651.1, 710 aa), MMG00_RS13410 (WP_242149193.1, 269 aa)
- CdsA, CDP-diglyceride synthetase (COG0575; EC 2.7.7.41): MMG00_RS08000 (WP_242147166.1, 294 aa)
- Cls, Phosphatidylserine/phosphatidylglycerophosphate/cardiolipin synthase (COG1502; EC 2.7.8.8): MMG00_RS07915 (WP_242147134.1, 521 aa), MMG00_RS08515 (WP_242147357.1, 494 aa)
- Psd, Phosphatidylserine decarboxylase (COG0688; EC 4.1.1.65): MMG00_RS02030 (WP_242150675.1, 274 aa)
- PgsA, Phosphatidylglycerophosphate synthase (COG0558; EC 2.7.8.5): MMG00_RS05970 (WP_242152816.1, 184 aa), MMG00_RS07095 (WP_242146832.1, 228 aa)
- PgpA, Phosphatidylglycerophosphatase A (COG1267; EC 3.1.3.27): MMG00_RS08480 (WP_242147342.1, 161 aa)
- PgpB, Membrane-associated phospholipid phosphatase (COG0671; EC 3.1.3.27): MMG00_RS08465 (WP_242147336.1, 262 aa), MMG00_RS13835 (WP_242149444.1, 1021 aa)
Not found in this genome: PlsB (COG2937)
